MapMan bin: Lipid metabolism > glycerolipid biosynthesis > phosphatidate > endoplasmic reticulum phosphatidate biosynthesis > glycerol-3-phosphate acyltransferase (GPAT4-8)
Species: Hordeum vulgare
Database: MapMan bin assignment (PLAZA 5.0)
Identifier: 5.2.1.2.2
Parent bin: Lipid metabolism > glycerolipid biosynthesis > phosphatidate > endoplasmic reticulum phosphatidate biosynthesis

Genes assigned to this bin (8):
Horvu_MOREX_1H01G214300 Horvu_MOREX_1H01G465200 Horvu_MOREX_1H01G470500 Horvu_MOREX_3H01G522000 Horvu_MOREX_4H01G069300 Horvu_MOREX_4H01G429900 Horvu_MOREX_6H01G044800 Horvu_MOREX_7H01G036600
